Organism: Campylobacter aviculae. Proteins placed by automatic annotation (unreviewed entries).

Member: acyl phosphate:glycerol-3-phosphate acyltransferase (EC 2.3.1.275). Genes: plsY (CQA76_03010, A0A4U7BTS6)
  an acyl phosphate + sn-glycerol 3-phosphate = a 1-acyl-sn-glycero-3-phosphate + phosphate [RHEA:34075]
Member: phosphate acyltransferase (EC 2.3.1.274). Genes: plsX (CQA76_02900, A0A4U7BQG8)
  a fatty acyl-[ACP] + phosphate = an acyl phosphate + holo-[ACP] [RHEA:42292]

Pathway: phospholipid metabolism (lipid metabolism) in Campylobacter aviculae.
